Organism: Oryza sativa Kitaake
Source: MapMan bin assignment (PLAZA 5.0)

Genes assigned to this bin (3):
- OsKitaake09g090000
- OsKitaake07g246300
- OsKitaake03g190400

MapMan bin: Protein homeostasis > proteolysis > cysteine-type peptidase activities > C15-class pyrrolidone-carboxylate peptidase
Identifier: 19.4.1.4
Parent bin: Protein homeostasis > proteolysis > cysteine-type peptidase activities
